# Exopolysaccharide biosynthesis - Haemophilus haemolyticus
KEGG pathway hhz00543
Organism: Haemophilus haemolyticus (Prokaryotes > Bacteria > other Gammaproteobacteria > Haemophilus)
Projected from a reference pathway through KEGG orthologs, so not all of it need apply to this organism.
Class: Metabolism > Glycan biosynthesis and metabolism

Genes:
- wecA (NCTC10839_01181): Undecaprenyl-phosphate alpha-N-acetylglucosaminyl 1-phosphate transferase [K02851; EC 2.7.8.33, 2.7.8.35]
- cysE (NCTC10839_00424): Serine acetyltransferase [K00640; EC 2.3.1.30]
